Organism: Gallibacterium anatis UMN179, genome GCF_000209675.1 (Gammaproteobacteria); 3 of 6 orthologous groups of one pathway present.

- ChiW, Type X secretion system holin-like component ChiW (COG6077): UMN179_RS11925 (WP_080558819.1, 83 aa)
- ChiX, Type X secretion system peptidoglycan hydrolase component ChiX (COG6078): UMN179_RS11930 (WP_013747147.1, 135 aa)
- ChiZ, Type X secretion system outer membrane spanin ChiZ, Rz/Rz1 lysis system gene LysC (COG6080): UMN179_RS12995 (WP_230585760.1, 93 aa)
Not found in this genome: ChiY (COG6079), LydA (COG6081), ZliS (COG3926)

Pathway or system: Type X secretion system.
